A KEGG organism pathway
Organism: Corynebacterium provencense (Prokaryotes > Bacteria > Actinomycetota > Corynebacterium)
Genes are placed on KEGG's reference pathway by orthology. The organism may not use every step.

Reactions:
  1-Hydroxymethylnaphthalene => 1-Naphthaldehyde. 1-Hydroxymethylnaphthalene + NAD+ <=> 1-Naphthaldehyde + NADH + H+ (R06917, EC 1.1.1.1). Catalysed by alcohol dehydrogenase, propanol-preferring: adh (Csp1_01990), adhA_2 (Csp1_19430).
  (2-Naphthyl)methanol => 2-Naphthaldehyde. (2-Naphthyl)methanol + NAD+ <=> 2-Naphthaldehyde + NADH + H+ (R06927, EC 1.1.1.1). Catalysed by alcohol dehydrogenase, propanol-preferring: adh, adhA_2.

This pathway is Naphthalene degradation - Corynebacterium provencense.
KEGG pathway cpre00626
Class: Metabolism > Xenobiotics biodegradation and metabolism
